A KEGG organism pathway
Organism: Persicimonas caeni (Prokaryotes > Bacteria > Deltaproteobacteria > Persicimonas)
The steps and any description are KEGG's general ones. This genome's genes are matched to them by orthology.

## Reaction sequence 1
Step 1: Pyruvate + Thiamin diphosphate => 2-(alpha-Hydroxyethyl)thiamine diphosphate. Pyruvate + Thiamin diphosphate <=> 2-(alpha-Hydroxyethyl)thiamine diphosphate + CO2 (R00014, EC 1.2.4.1). Catalysed by pyruvate dehydrogenase E1 component subunit alpha: pdhA (FRD00_04770), pdhA (FRD00_23770); pyruvate dehydrogenase E1 component subunit beta: FRD00_04775, FRD00_23775; pyruvate dehydrogenase E1 component: aceE (FRD00_26670).
Step 2: 2-(alpha-Hydroxyethyl)thiamine diphosphate + Enzyme N6-(lipoyl)lysine <=> [Dihydrolipoyllysine-residue acetyltransferase] S-acetyldihydrolipoyllysine + Thiamin diphosphate (R03270, EC 1.2.4.1). Catalysed by pyruvate dehydrogenase E1 component subunit alpha: pdhA; pyruvate dehydrogenase E1 component subunit beta: FRD00_04775, FRD00_23775; pyruvate dehydrogenase E1 component: aceE.
Step 3: [Dihydrolipoyllysine-residue acetyltransferase] S-acetyldihydrolipoyllysine <=> Acetyl-CoA + Enzyme N6-(dihydrolipoyl)lysine. Acetyl-CoA + Enzyme N6-(dihydrolipoyl)lysine <=> CoA + [Dihydrolipoyllysine-residue acetyltransferase] S-acetyldihydrolipoyllysine (R02569, EC 2.3.1.12). Catalysed by pyruvate dehydrogenase E2 component (dihydrolipoyllysine-residue acetyltransferase): FRD00_12435, FRD00_04780, FRD00_23780, FRD00_26675.
  Alternative to steps 1-3: Pyruvate => Acetyl-CoA. Pyruvate + CoA + NAD+ <=> Acetyl-CoA + CO2 + NADH + H+ (R00209, EC 1.2.1.104). Catalysed by pyruvate dehydrogenase E1 component subunit alpha: pdhA; pyruvate dehydrogenase E1 component subunit beta: FRD00_04775, FRD00_23775; pyruvate dehydrogenase E1 component: aceE; dihydrolipoyl dehydrogenase: lpdA (FRD00_08605), lpdA (FRD00_12440), FRD00_23215, lpdA (FRD00_26680); pyruvate dehydrogenase E2 component (dihydrolipoyllysine-residue acetyltransferase): FRD00_12435, FRD00_04780, FRD00_23780, FRD00_26675.
Step 4: Enzyme N6-(dihydrolipoyl)lysine <=> Enzyme N6-(lipoyl)lysine. Enzyme N6-(dihydrolipoyl)lysine + NAD+ <=> Enzyme N6-(lipoyl)lysine + NADH + H+ (R07618, EC 1.8.1.4). Catalysed by dihydrolipoyl dehydrogenase: lpdA, FRD00_23215.

## Reaction sequence 2
Step 1: Acetyl-CoA <=> Acetyl phosphate. Acetyl-CoA + Orthophosphate <=> CoA + Acetyl phosphate (R00230, EC 2.3.1.8). Catalysed by phosphate acetyltransferase: FRD00_05715.
Step 2: Acetyl phosphate <=> Acetate. ATP + Acetate <=> ADP + Acetyl phosphate (R00315, EC 2.7.2.1). Catalysed by acetate kinase: FRD00_10815.

## Reaction sequence 3
Step 1: Phosphoenolpyruvate + CO2 => Oxaloacetate. Orthophosphate + Oxaloacetate <=> H2O + Phosphoenolpyruvate + CO2 (R00345, EC 4.1.1.31). Catalysed by phosphoenolpyruvate carboxylase: FRD00_24945.
Step 2: Oxaloacetate <=> (S)-Malate. (S)-Malate + NAD+ <=> Oxaloacetate + NADH + H+ (R00342, EC 1.1.1.37). Catalysed by malate dehydrogenase: FRD00_08890.

## Further reactions
  (S)-Malate <=> Pyruvate + CO2. (S)-Malate + NADP+ <=> Pyruvate + CO2 + NADPH + H+ (R00216, EC 1.1.1.40). Catalysed by malate dehydrogenase (oxaloacetate-decarboxylating)(NADP+): FRD00_24880.
  Pyruvate <=> Phosphoenolpyruvate. ATP + Pyruvate + H2O <=> AMP + Phosphoenolpyruvate + Orthophosphate (R00199, EC 2.7.9.2). Catalysed by pyruvate, water dikinase: ppsA (FRD00_05925), ppsA (FRD00_06655).
  Phosphoenolpyruvate => Pyruvate. ATP + Pyruvate <=> ADP + Phosphoenolpyruvate (R00200, EC 2.7.1.40). Catalysed by pyruvate kinase: pyk (FRD00_28290).
  Acetyl phosphate => Acetate. Acetyl phosphate + H2O <=> Acetate + Orthophosphate (R00317, EC 3.6.1.7). Catalysed by acylphosphatase: FRD00_18610.
  Acetate <=> Acetyl adenylate. ATP + Acetate <=> Diphosphate + Acetyl adenylate (R00316, EC 6.2.1.1). Catalysed by acetyl-CoA synthetase: acs (FRD00_15090), FRD00_22680, acsA (FRD00_23765).
  Acetyl adenylate <=> Acetyl-CoA. Acetyl adenylate + CoA <=> AMP + Acetyl-CoA (R00236, EC 6.2.1.1). Catalysed by acetyl-CoA synthetase: acs, FRD00_22680, acsA.
  Acetyl-CoA => Acetoacetyl-CoA. 2 Acetyl-CoA <=> CoA + Acetoacetyl-CoA (R00238, EC 2.3.1.9). Catalysed by acetyl-CoA C-acetyltransferase: FRD00_21745.
  Acetyl-CoA => (S)-Malate. (S)-Malate + CoA <=> Acetyl-CoA + H2O + Glyoxylate (R00472, EC 2.3.3.9). Catalysed by malate synthase: FRD00_06535, FRD00_16655.
  Pyruvate => Oxaloacetate. ATP + Pyruvate + HCO3- <=> ADP + Orthophosphate + Oxaloacetate (R00344, EC 6.4.1.1). Catalysed by pyruvate carboxylase: FRD00_09170.
  Acetyl-CoA => Malonyl-CoA. ATP + Acetyl-CoA + HCO3- <=> ADP + Orthophosphate + Malonyl-CoA (R00742, EC 6.4.1.2). Catalysed by acetyl-CoA carboxylase, biotin carboxylase subunit: accC (FRD00_07945); acetyl-CoA carboxylase biotin carboxyl carrier protein: FRD00_28960.
  (R)-Lactate => Pyruvate. (R)-Lactate + 2 Ferricytochrome c <=> Pyruvate + 2 Ferrocytochrome c + 2 H+ (R00197, EC 1.1.2.4). Catalysed by D-lactate dehydrogenase (cytochrome): FRD00_12035.
  (R)-Lactate <=> Pyruvate. (R)-Lactate + NAD+ <=> Pyruvate + NADH + H+ (R00704, EC 1.1.1.28). Catalysed by D-lactate dehydrogenase: FRD00_05235.
  Oxaloacetate <=> Phosphoenolpyruvate. ATP + Oxaloacetate <=> ADP + Phosphoenolpyruvate + CO2 (R00341, EC 4.1.1.49). Catalysed by phosphoenolpyruvate carboxykinase (ATP): pckA (FRD00_07885).
  Phosphoenolpyruvate => Pyruvate. Nucleoside triphosphate + Pyruvate <=> NDP + Phosphoenolpyruvate (R02320, EC 2.7.1.40). Catalysed by pyruvate kinase: pyk.
  (S)-Malate <=> Fumarate. (S)-Malate <=> Fumarate + H2O (R01082, EC 4.2.1.2). Catalysed by fumarate hydratase, class II: fumC (FRD00_21715).
  Ethanol <=> Acetaldehyde. Ethanol + NADP+ <=> Acetaldehyde + NADPH + H+ (R00746, EC 1.1.1.2). Catalysed by alcohol dehydrogenase (NADP+): FRD00_16205.
  Acetaldehyde <=> Acetyl-CoA. Acetaldehyde + CoA + NAD+ <=> Acetyl-CoA + NADH + H+ (R00228, EC 1.2.1.10). Catalysed by acetaldehyde dehydrogenase: FRD00_17520.
  Acetaldehyde <=> Acetate. Acetaldehyde + NAD+ + H2O <=> Acetate + NADH + H+ (R00710, EC 1.2.1.3). Catalysed by aldehyde dehydrogenase (NAD+): FRD00_14620.
  Acetaldehyde <=> Acetate. Acetaldehyde + NADP+ + H2O <=> Acetate + NADPH + H+ (R00711, EC 1.2.1.-). Catalysed by aldehyde dehydrogenase: FRD00_04595.
  (R)-S-Lactoylglutathione => (R)-Lactate. (R)-S-Lactoylglutathione + H2O <=> Glutathione + (R)-Lactate (R01736, EC 3.1.2.6). Catalysed by hydroxyacylglutathione hydrolase: FRD00_02725, FRD00_14385, FRD00_24525.
  (R)-S-Lactoylglutathione <=> Methylglyoxal. (R)-S-Lactoylglutathione <=> Glutathione + Methylglyoxal (R02530, EC 4.4.1.5). Catalysed by lactoylglutathione lyase: FRD00_08305, gloA (FRD00_25035).
  Ethanol <=> Acetaldehyde. Ethanol + 2 Ferricytochrome cL <=> Acetaldehyde + 2 Ferrocytochrome cL + 2 H+ (R09127, EC 1.1.2.7). Catalysed by methanol dehydrogenase (cytochrome c) subunit 2: FRD00_19075.

## Compounds on the reference map, across all species
Pyruvate; Acetyl-CoA; Acetate; Oxaloacetate; Succinate; Formate; Thiamin diphosphate; Phosphoenolpyruvate; Malonyl-CoA; Acetaldehyde; Fumarate; (S)-Malate; (S)-Lactate; Acetyl phosphate; (R)-Lactate; Acetoacetyl-CoA; (S)-Lactaldehyde; Ethanol; Methylglyoxal; (R)-Lactaldehyde; (R)-2-Hydroxybutane-1,2,4-tricarboxylate; (R)-2-Ethylmalate; alpha-Isopropylmalate; Acetylenedicarboxylate; (R)-S-Lactoylglutathione; 2-Hydroxyethylenedicarboxylate; 2-(alpha-Hydroxyethyl)thiamine diphosphate; Acetyl adenylate; 2-Propylmalate; Enzyme N6-(lipoyl)lysine; Enzyme N6-(dihydrolipoyl)lysine; [Dihydrolipoyllysine-residue acetyltransferase] S-acetyldihydrolipoyllysine

This pathway is Pyruvate metabolism - Persicimonas caeni.
KEGG pathway pcay00620
Class: Metabolism > Carbohydrate metabolism

## Modules complete in this genome
  Phosphate acetyltransferase-acetate kinase pathway, acetyl-CoA => acetate (M00579)
  CAM (Crassulacean acid metabolism), dark (M00168)
  Pyruvate oxidation, pyruvate => acetyl-CoA (M00307)

## Related pathways
  Glycolysis / Gluconeogenesis; Citrate cycle (TCA cycle); Fatty acid biosynthesis; Alanine, aspartate and glutamate metabolism; Glycine, serine and threonine metabolism; Valine, leucine and isoleucine biosynthesis; Lysine biosynthesis; Glyoxylate and dicarboxylate metabolism; Propanoate metabolism; Butanoate metabolism; Nicotinate and nicotinamide metabolism
